Organism: Arachidicoccus soli. Proteins placed by automatic annotation (unreviewed entries).

Sub-pathway: phenylpyruvate from prephenate
Step 1 of 1: prephenate dehydratase (EC 4.2.1.51). Genes: D6B99_04790 (A0A386HMX6)
  prephenate + H(+) = 3-phenylpyruvate + CO2 + H2O [RHEA:21648]

Pathway: L-phenylalanine biosynthesis (amino-acid biosynthesis) in Arachidicoccus soli.
